Organism: Moesziomyces antarcticus. Proteins placed by automatic annotation (unreviewed entries).

Member: 2-(3-amino-3-carboxypropyl)histidine synthase (EC 2.5.1.108). Genes: PSANT_02994 (A0A5C3FLQ3)
  L-histidyl-[translation elongation factor 2] + S-adenosyl-L-methionine = 2-[(3S)-amino-3-carboxypropyl]-L-histidyl-[translation elongation factor 2] + S-methyl-5'-thioadenosine + H(+) [RHEA:36783]
Member: diphthine methyl ester synthase (EC 2.1.1.314). Genes: PAN0_012c4515 (A0A081CHZ7)
  2-[(3S)-amino-3-carboxypropyl]-L-histidyl-[translation elongation factor 2] + 4 S-adenosyl-L-methionine = diphthine methyl ester-[translation elongation factor 2] + 4 S-adenosyl-L-homocysteine + 3 H(+) [RHEA:42652]
Member. Genes: PAN0_009d3705 (A0A081CFP2)
  [3Fe-4S](1+)-[protein] + Fe(2+)-[Dph3] = [3Fe-4S](0)-[protein] + Fe(3+)-[Dph3] [RHEA:71235]
  2 [3Fe-4S](0)-[protein] + 2 Fe(2+)-[Dph3] + NADH = 2 [4Fe-4S](1+)-[protein] + 2 [Dph3] + NAD(+) + H(+) [RHEA:71239]
Other members. Genes: PAN0_021c5980 (A0A081CM55), PSANT_04183 (A0A5C3FSF7), PSANT_06203 (A0A5C3FW28), PSANT_06708 (A0A5C3FZN7)

Pathway: peptidyl-diphthamide biosynthesis (protein modification) in Moesziomyces antarcticus.
